L-kynurenine degradation in Aureicoccus marinus

Class: Amino-acid degradation. Proteins placed by automatic annotation (unreviewed entries).

Sub-pathway: L-alanine and anthranilate from L-kynurenine
Step 1 of 1: kynureninase (EC 3.7.1.3). Genes: kynU (BST99_07660, A0A2S7T6R5)
  L-kynurenine + H2O = anthranilate + L-alanine + H(+) [RHEA:16813]
  3-hydroxy-L-kynurenine + H2O = 3-hydroxyanthranilate + L-alanine + H(+) [RHEA:25143]
